MapMan bin: Chromatin organisation > post-translational histone modification > histone deacetylation > HD1 histone deacetylase family > class-I histone deacetylase activities > SNL-HDA19 histone deacetylase complex > associated component SAP30
Species: Secale cereale
Database: MapMan bin assignment (PLAZA 5.0)
Identifier: 12.3.2.1.1.2.4
Parent bin: Chromatin organisation > post-translational histone modification > histone deacetylation > HD1 histone deacetylase family > class-I histone deacetylase activities > SNL-HDA19 histone deacetylase complex

Genes assigned to this bin (1):
- GWHGASIY042004
